One subsystem of AGORA2 Oribacterium sinus F0268, a genome-scale metabolic model of Oribacterium sinus F0268, version 2.01: 18 reactions and 2 genes.
Reactions are grouped by the subsystem they have in other AGORA2 strains.

1. Hydrolysis of L-alanyl-L-aspartate, EC 3.4.11.23
   L-alanyl-L-aspartate + H2O <=> L-alanine + L-aspartate  (cytoplasm)
   Genes: g.2530.peg.587 or g.2530.peg.1962
   MetaNetX MNXR63966

2. Hydrolysis of L-alanyl-L-glutamine, EC 3.4.11.23
   L-alanyl-L-glutamine + H2O <=> L-alanine + L-glutamine  (cytoplasm)
   Genes: g.2530.peg.587 or g.2530.peg.1962
   MetaNetX MNXR63967

3. Hydrolysis of L-alanyl-L-glutamate, EC 3.4.11.23
   L-alanyl-L-glutamate + H2O <=> L-alanine + L-glutamate  (cytoplasm)
   Genes: g.2530.peg.587 or g.2530.peg.1962
   MetaNetX MNXR46338

4. Hydrolysis of L-alanylglycine, EC 3.4.11.23
   L-alanylglycine + H2O <=> L-alanine + Glycine  (cytoplasm)
   Genes: g.2530.peg.587 or g.2530.peg.1962
   MetaNetX MNXR63968

5. Hydrolysis of L-alanyl-L-histidine, EC 3.4.11.23
   L-alanyl-L-histidine + H2O <=> L-alanine + L-histidine  (cytoplasm)
   Genes: g.2530.peg.587 or g.2530.peg.1962
   MetaNetX MNXR63969

6. Hydrolysis of L-alanyl-L-leucine, EC 3.4.11.23
   L-alanyl-L-leucine + H2O <=> L-alanine + L-leucine  (cytoplasm)
   Genes: g.2530.peg.587 or g.2530.peg.1962
   MetaNetX MNXR14387

7. Hydrolysis of L-alanyl-L-threonine, EC 3.4.11.23
   L-alanyl-L-threonine + H2O <=> L-alanine + L-threonine  (cytoplasm)
   Genes: g.2530.peg.587 or g.2530.peg.1962
   MetaNetX MNXR80879

8. Hydrolysis of L-methionyl-L-alanine, EC 3.4.11.23
   H2O + L-methionyl-L-alanine <=> L-alanine + L-methionine  (cytoplasm)
   Genes: g.2530.peg.587 or g.2530.peg.1962
   MetaNetX MNXR80876

9. Hydrolysis of Glycyl-L-methionine, EC 3.4.11.23
   Glycyl-L-methionine + H2O <=> Glycine + L-methionine  (cytoplasm)
   Genes: g.2530.peg.587 or g.2530.peg.1962
   MetaNetX MNXR63965

10. Hydrolysis of Glycyl-L-asparagine, EC 3.4.11.23
   Glycyl-L-asparagine + H2O <=> L-asparagine + Glycine  (cytoplasm)
   Genes: g.2530.peg.587 or g.2530.peg.1962
   MetaNetX MNXR63971

11. Hydrolysis of Glycyl-L-aspartate, EC 3.4.11.23
   Glycyl-L-aspartate + H2O <=> L-aspartate + Glycine  (cytoplasm)
   Genes: g.2530.peg.587 or g.2530.peg.1962
   MetaNetX MNXR63975

12. Hydrolysis of Glycyl-L-glutamine, EC 3.4.11.23
   Glycyl-L-glutamine + H2O <=> L-glutamine + Glycine  (cytoplasm)
   Genes: g.2530.peg.587 or g.2530.peg.1962
   MetaNetX MNXR63972

13. Hydrolysis of Glycyl-L-glutamate, EC 3.4.11.23
   Glycyl-L-glutamate + H2O <=> L-glutamate + Glycine  (cytoplasm)
   Genes: g.2530.peg.587 or g.2530.peg.1962
   MetaNetX MNXR63973

14. Hydrolysis of Glycylleucine, EC 3.4.11.2
   Glycylleucine + H2O <=> Glycine + L-leucine  (cytoplasm)
   Genes: g.2530.peg.587 or g.2530.peg.1962
   MetaNetX MNXR100349

15. Hydrolysis of Glycylphenylalanine, EC 3.4.11.2
   Glycylphenylalanine + H2O <=> Glycine + L-phenylalanine  (cytoplasm)
   Genes: g.2530.peg.587 or g.2530.peg.1962
   MetaNetX MNXR100357

16. Hydrolysis of Prolylglycine, EC 3.4.13.18
   Glycylproline + H2O <=> Glycine + L-proline  (cytoplasm)
   Genes: g.2530.peg.587 or g.2530.peg.1962
   MetaNetX MNXR100360

17. Hydrolysis of Glycyl-L-tyrosine, EC 3.4.11.23
   Glycyl-L-tyrosine + H2O <=> Glycine + L-tyrosine  (cytoplasm)
   Genes: g.2530.peg.587 or g.2530.peg.1962
   MetaNetX MNXR29607

18. Gly-Cys aminopeptidase
   Gly-Cys + H2O => L-cysteine + Glycine  (cytoplasm)
   Genes: g.2530.peg.587 or g.2530.peg.1962
   MetaNetX MNXR29604

Genes: g.2530.peg.587, g.2530.peg.1962

Subsystem: Peptide metabolism